Pathway: Steroid degradation - Nocardia sp. CS682
KEGG pathway noz00984
Organism: Nocardia sp. CS682 (Prokaryotes > Bacteria > Actinomycetota > Nocardia)
Derived from the reference map by orthology, which does not show that the pathway is active here.
Class: Metabolism > Xenobiotics biodegradation and metabolism

Reactions:
* Cholesterol => Cholest-4-en-3-one. Cholesterol + Oxygen <=> Cholest-4-en-3-one + Hydrogen peroxide (R01459, EC 1.1.3.6). Catalysed by cholesterol oxidase: DMB37_00375, DMB37_04060, DMB37_04575, DMB37_22635, DMB37_39515.
* Cholest-4-en-3-one => Delta4-Dafachronic acid. Cholest-4-en-3-one + 6 Reduced ferredoxin + 6 H+ + 3 Oxygen <=> Delta4-Dafachronic acid + 6 Oxidized ferredoxin + 4 H2O (R11357, EC 1.14.15.29). Catalysed by cholest-4-en-3-one 26-monooxygenase: DMB37_00315, DMB37_23770, DMB37_31215.
* Androstenedione => Androsta-1,4-diene-3,17-dione. Androstenedione + Acceptor <=> Androsta-1,4-diene-3,17-dione + Reduced acceptor (R09884, EC 1.3.99.4). Catalysed by 3-oxosteroid 1-dehydrogenase: DMB37_06020, DMB37_23555.
* Androsta-1,4-diene-3,17-dione => 9alpha-Hydroxyandrosta-1,4-diene-3,17-dione. Androsta-1,4-diene-3,17-dione + 2 Reduced ferredoxin + 2 H+ + Oxygen <=> 9alpha-Hydroxyandrosta-1,4-diene-3,17-dione + 2 Oxidized ferredoxin + H2O (R09860, EC 1.14.15.30). Catalysed by 3-ketosteroid 9alpha-monooxygenase subunit A: DMB37_23605; 3-ketosteroid 9alpha-monooxygenase subunit B: DMB37_16935, DMB37_40335.
* 3-Hydroxy-9,10-secoandrosta-1,3,5(10)-triene-9,17-dione => 3,4-Dihydroxy-9,10-secoandrosta-1,3,5(10)-triene-9,17-dione. 3-Hydroxy-9,10-secoandrosta-1,3,5(10)-triene-9,17-dione + Reduced FMN + Oxygen <=> 3,4-Dihydroxy-9,10-secoandrosta-1,3,5(10)-triene-9,17-dione + FMN + H2O (R09819, EC 1.14.14.12). Catalysed by 3-hydroxy-9,10-secoandrosta-1,3,5(10)-triene-9,17-dione monooxygenase: DMB37_23600; 3-hydroxy-9,10-secoandrosta-1,3,5(10)-triene-9,17-dione monooxygenase reductase component: DMB37_23585, DMB37_37240.
* 3,4-Dihydroxy-9,10-secoandrosta-1,3,5(10)-triene-9,17-dione => 3-Hydroxy-5,9,17-trioxo-4,5:9,10-disecoandrosta-1(10),2-dien-4-oate. 3,4-Dihydroxy-9,10-secoandrosta-1,3,5(10)-triene-9,17-dione + Oxygen <=> 3-Hydroxy-5,9,17-trioxo-4,5:9,10-disecoandrosta-1(10),2-dien-4-oate (R04597, EC 1.13.11.25). Catalysed by 3,4-dihydroxy-9,10-secoandrosta-1,3,5(10)-triene-9,17-dione 4,5-dioxygenase: DMB37_23590.
* 3-Hydroxy-5,9,17-trioxo-4,5:9,10-disecoandrosta-1(10),2-dien-4-oate => 3-[(3aS,4S,7aS)-7a-Methyl-1,5-dioxo-octahydro-1H-inden-4-yl]propanoate. 3-Hydroxy-5,9,17-trioxo-4,5:9,10-disecoandrosta-1(10),2-dien-4-oate + H2O <=> 3-[(3aS,4S,7aS)-7a-Methyl-1,5-dioxo-octahydro-1H-inden-4-yl]propanoate + (2Z,4Z)-2-Hydroxyhexa-2,4-dienoate (R09883, EC 3.7.1.17). Catalysed by 4,5:9,10-diseco-3-hydroxy-5,9,17-trioxoandrosta-1(10),2-diene-4-oate hydrolase: DMB37_23595.
* 3-[(3aS,4S,7aS)-7a-Methyl-1,5-dioxo-octahydro-1H-inden-4-yl]propanoate => 3-[(3aS,4S,7aS)-7a-Methyl-1,5-dioxo-octahydro-1H-inden-4-yl]propanoyl-CoA. ATP + 3-[(3aS,4S,7aS)-7a-Methyl-1,5-dioxo-octahydro-1H-inden-4-yl]propanoate + CoA <=> AMP + Diphosphate + 3-[(3aS,4S,7aS)-7a-Methyl-1,5-dioxo-octahydro-1H-inden-4-yl]propanoyl-CoA (R10769, EC 6.2.1.41). Catalysed by HIP---CoA ligase: DMB37_23675.
* 3-[(3aS,4S,7aS)-7a-Methyl-1,5-dioxo-octahydro-1H-inden-4-yl]propanoyl-CoA <=> 3-[(3aS,4S,5R,7aS)-5-Hydroxy-7a-methyl-1-oxooctahydro-1H-inden-4-yl]propanoyl-CoA (R13475, EC 1.1.-.-). Catalysed by hydroxylacyl dehydrogenase: DMB37_23685.
* 3-[(3aS,4S,5R,7aS)-5-Hydroxy-7a-methyl-1-oxooctahydro-1H-inden-4-yl]propanoyl-CoA => (2E)-3-[(3aS,4S,5R,7aS)-5-Hydroxy-7a-methyl-1-oxooctahydro-1H-inden-4-yl]prop-2-enoyl-CoA. 3-[(3aS,4S,5R,7aS)-5-Hydroxy-7a-methyl-1-oxooctahydro-1H-inden-4-yl]propanoyl-CoA + Acceptor <=> (2E)-3-[(3aS,4S,5R,7aS)-5-Hydroxy-7a-methyl-1-oxooctahydro-1H-inden-4-yl]prop-2-enoyl-CoA + Reduced acceptor (R13476, EC 1.3.99.-). Catalysed by 5OH-HIP-CoA dehydrogenase: DMB37_23655; 5OH-HIP-CoA dehydrogenase: DMB37_23680.
* (2E)-3-[(3aS,4S,5R,7aS)-5-Hydroxy-7a-methyl-1-oxooctahydro-1H-inden-4-yl]prop-2-enoyl-CoA => 3-[(3aS,4S,5R,7aS)-5-Hydroxy-7a-methyl-1-oxooctahydro-1H-inden-4-yl]-3-hydroxypropanoyl-CoA. (2E)-3-[(3aS,4S,5R,7aS)-5-Hydroxy-7a-methyl-1-oxooctahydro-1H-inden-4-yl]prop-2-enoyl-CoA + H2O <=> 3-[(3aS,4S,5R,7aS)-5-Hydroxy-7a-methyl-1-oxooctahydro-1H-inden-4-yl]-3-hydroxypropanoyl-CoA (R13477, EC 4.2.1.-). Catalysed by enoyl-CoA hydratase: DMB37_09010, DMB37_30715.
* 3-[(3aS,4S,5R,7aS)-5-Hydroxy-7a-methyl-1-oxooctahydro-1H-inden-4-yl]-3-hydroxypropanoyl-CoA <=> 3-[(3aS,4S,5R,7aS)-5-Hydroxy-7a-methyl-1-oxooctahydro-1H-inden-4-yl]-3-oxopropanoyl-CoA (R13478). Catalysed by 3-hydroxyl acyl-CoA dehydrogenase: DMB37_23740.
* 3-[(3aS,4S,5R,7aS)-5-Hydroxy-7a-methyl-1-oxooctahydro-1H-inden-4-yl]-3-oxopropanoyl-CoA => Acetyl-CoA + (3aS,4S,5R,7aS)-5-Hydroxy-7a-methyl-1-oxooctahydro-1H-indene-4-carboxyl-CoA. 3-[(3aS,4S,5R,7aS)-5-Hydroxy-7a-methyl-1-oxooctahydro-1H-inden-4-yl]-3-oxopropanoyl-CoA + CoA <=> (3aS,4S,5R,7aS)-5-Hydroxy-7a-methyl-1-oxooctahydro-1H-indene-4-carboxyl-CoA + Acetyl-CoA (R13479, EC 2.3.1.16). Catalysed by acetyl-CoA acyltransferase: DMB37_11495, DMB37_13720, DMB37_20165, DMB37_23700, DMB37_23765, DMB37_24360, DMB37_26235.
* (3aS,4S,5R,7aS)-5-Hydroxy-7a-methyl-1-oxooctahydro-1H-indene-4-carboxyl-CoA <=> (7aS)-7a-Methyl-1,5-dioxo-2,3,5,6,7,7a-hexahydro-1H-indene-4-carboxyl-CoA (R13480). Catalysed by hydroxylacyl dehydrogenase: DMB37_23685; acyl-CoA dehydrogenase: DMB37_23715.
* (7aS)-7a-Methyl-1,5-dioxo-2,3,5,6,7,7a-hexahydro-1H-indene-4-carboxyl-CoA => (3R)-2-(2-carboxyethyl)-3-methyl-6-oxocyclohex-1-ene-1-carboxyl-CoA. (7aS)-7a-Methyl-1,5-dioxo-2,3,5,6,7,7a-hexahydro-1H-indene-4-carboxyl-CoA + H2O <=> (3R)-2-(2-carboxyethyl)-3-methyl-6-oxocyclohex-1-ene-1-carboxyl-CoA (R13481, EC 4.1.-.-). Catalysed by HIEC-CoA hydrolase: DMB37_23730.
* (3R)-2-(2-carboxyethyl)-3-methyl-6-oxocyclohex-1-ene-1-carboxyl-CoA => 9-Carboxy-6-methyl-3,7-dioxononanoyl-CoA. (3R)-2-(2-carboxyethyl)-3-methyl-6-oxocyclohex-1-ene-1-carboxyl-CoA + H2O <=> 9-Carboxy-6-methyl-3,7-dioxononanoyl-CoA (R13482, EC 4.1.-.-). Catalysed by COCHEA-CoA hydrolase alpha subunit: DMB37_23725; COCHEA-CoA hydrolase beta subunit: DMB37_23720.
* 9-Carboxy-6-methyl-3,7-dioxononanoyl-CoA => Acetyl-CoA + 7-Carboxy-4-methyl-5-oxoheptanoyl-CoA. 9-Carboxy-6-methyl-3,7-dioxononanoyl-CoA + CoA <=> 7-Carboxy-4-methyl-5-oxoheptanoyl-CoA + Acetyl-CoA (R13483, EC 2.3.1.16). Catalysed by acetyl-CoA acyltransferase: DMB37_11495, DMB37_13720, DMB37_20165, DMB37_23700, DMB37_23765, DMB37_24360, DMB37_26235.
* 7-Carboxy-4-methyl-5-oxoheptanoyl-CoA => (2E)-7-Carboxy-4-methyl-5-oxohept-2-enoyl-CoA. 7-Carboxy-4-methyl-5-oxoheptanoyl-CoA + Acceptor <=> (2E)-7-Carboxy-4-methyl-5-oxohept-2-enoyl-CoA + Reduced acceptor (R13484, EC 1.3.99.-). Catalysed by acyl-CoA dehydrogenase: DMB37_23665; acyl-CoA dehydrogenase: DMB37_23660.
* (2E)-7-Carboxy-4-methyl-5-oxohept-2-enoyl-CoA => 7-Carboxy-3-hydroxy-4-methyl-5-oxoheptanoyl-CoA. (2E)-7-Carboxy-4-methyl-5-oxohept-2-enoyl-CoA + H2O <=> 7-Carboxy-3-hydroxy-4-methyl-5-oxoheptanoyl-CoA (R13485, EC 4.2.1.-). Catalysed by enoyl-CoA hydratase: DMB37_23670.
* Delta4-Dafachronic acid => (25S)-3-Oxocholest-4-en-26-oyl-CoA. ATP + Delta4-Dafachronic acid + CoA <=> AMP + Diphosphate + (25S)-3-Oxocholest-4-en-26-oyl-CoA (R10770, EC 6.2.1.42). Catalysed by 3-oxocholest-4-en-26-oate---CoA ligase: DMB37_00305, DMB37_23825.
* (25S)-3-Oxocholest-4-en-26-oyl-CoA => 3-Oxocholest-4,24-dien-26-oyl-CoA. (25S)-3-Oxocholest-4-en-26-oyl-CoA + Acceptor <=> 3-Oxocholest-4,24-dien-26-oyl-CoA + Reduced acceptor (R13463, EC 1.3.99.-). Catalysed by 3-oxocholest-4-en-26-oyl-CoA dehydrogenase alpha subunit: DMB37_23865; 3-oxocholest-4-en-26-oyl-CoA dehydrogenase beta subunit: DMB37_23860.
* (25R)-3-Oxocholest-4-en-26-oate => (25R)-3-Oxocholest-4-en-26-oyl-CoA. (25R)-3-Oxocholest-4-en-26-oate + ATP + CoA <=> (25R)-3-Oxocholest-4-en-26-oyl-CoA + AMP + Diphosphate (R13461, EC 6.2.1.42). Catalysed by 3-oxocholest-4-en-26-oate---CoA ligase: DMB37_00305, DMB37_23825.
* (25R)-3-Oxocholest-4-en-26-oyl-CoA <=> (25S)-3-Oxocholest-4-en-26-oyl-CoA (R13462, EC 5.1.99.4). Catalysed by alpha-methylacyl-CoA racemase: DMB37_18850, DMB37_38945.
* 5-Androstene-3,17-dione <=> Androstenedione (R09955, EC 5.3.3.1). Catalysed by steroid Delta-isomerase: DMB37_04295, DMB37_23775, DMB37_29655.
* 3,24-Dioxocholest-4-en-26-oyl-CoA => Propanoyl-CoA + 3-Oxochol-4-en-24-oyl-CoA. 3,24-Dioxocholest-4-en-26-oyl-CoA + CoA <=> 3-Oxochol-4-en-24-oyl-CoA + Propanoyl-CoA (R13467, EC 2.3.1.16). Catalysed by acetyl-CoA acyltransferase: DMB37_11495, DMB37_13720, DMB37_20165, DMB37_23700, DMB37_23765, DMB37_24360, DMB37_26235.
* 3-Oxochol-4-en-24-oyl-CoA => 3-Oxochol-4,22-dien-24-oyl-CoA. 3-Oxochol-4-en-24-oyl-CoA + Acceptor <=> 3-Oxochol-4,22-dien-24-oyl-CoA + Reduced acceptor (R13468, EC 1.3.99.-). Catalysed by 3-oxochol-4-en-24-oyl-CoA dehydrogenase: DMB37_23470.
* 3-Oxochol-4,22-dien-24-oyl-CoA => (22S)-Hydroxy-3-oxochol-4-en-24-oyl-CoA. 3-Oxochol-4,22-dien-24-oyl-CoA + H2O <=> (22S)-Hydroxy-3-oxochol-4-en-24-oyl-CoA (R13469). Catalysed by 3-oxochol-4,22-dien-24-oyl-CoA hydratase (S-form): DMB37_23550.
* (22S)-Hydroxy-3-oxochol-4-en-24-oyl-CoA => 3,22-Dioxochol-4-en-24-oyl-CoA. (22S)-Hydroxy-3-oxochol-4-en-24-oyl-CoA + NAD+ <=> 3,22-Dioxochol-4-en-24-oyl-CoA + NADH + H+ (R13470, EC 1.1.1.-). Catalysed by (22S)-hydroxy-3-oxochol-4-en-24-oyl-CoA dehydrogenase: DMB37_23875.
* 3,22-Dioxochol-4-en-24-oyl-CoA => Acetyl-CoA + 3-Oxopregnene-20-carboxyl-CoA. 3,22-Dioxochol-4-en-24-oyl-CoA + CoA <=> 3-Oxopregnene-20-carboxyl-CoA + Acetyl-CoA (R13471, EC 2.3.1.16). Catalysed by acetyl-CoA acyltransferase: DMB37_11495, DMB37_13720, DMB37_20165, DMB37_23700, DMB37_23765, DMB37_24360, DMB37_26235.
* 3-Oxopregnene-20-carboxyl-CoA => 3-Oxo-4,17-pregnadiene-20-carboxyl-CoA. 3-Oxopregnene-20-carboxyl-CoA + Acceptor <=> 3-Oxo-4,17-pregnadiene-20-carboxyl-CoA + Reduced acceptor (R13472). Catalysed by 3-oxo-4-pregnene-20-carboxyl-CoA dehydrogenase alpha subunit: DMB37_23475; 3-oxo-4-pregnene-20-carboxyl-CoA dehydrogenase beta subunit: DMB37_23480.
* 3-Oxo-4,17-pregnadiene-20-carboxyl-CoA => 17-Hydroxy-3-oxo-4-pregnene-20-carboxyl-CoA. 3-Oxo-4,17-pregnadiene-20-carboxyl-CoA + H2O <=> 17-Hydroxy-3-oxo-4-pregnene-20-carboxyl-CoA (R13473, EC 4.2.1.-). Catalysed by 3-oxo-4,17-pregnadiene-20-carboxyl-CoA hydratase alpha subunit: DMB37_23485; 3-oxo-4,17-pregnadiene-20-carboxyl-CoA hydratase beta subunit: DMB37_23490.
* 17-Hydroxy-3-oxo-4-pregnene-20-carboxyl-CoA => Propanoyl-CoA + Androstenedione. 17-Hydroxy-3-oxo-4-pregnene-20-carboxyl-CoA <=> Androstenedione + Propanoyl-CoA (R13474, EC 4.1.3.-). Catalysed by 17-hydroxy-3-oxo-4-pregnene-20-carboxyl-CoA lyase: DMB37_23495.
